Pathway: Fructose and mannose metabolism - Kazachstania africana
KEGG pathway kaf00051
Organism: Kazachstania africana (Eukaryotes > Fungi > Ascomycetes > Saccharomycetes)
Derived from the reference map by orthology, which does not show that the pathway is active here.
Class: Metabolism > Carbohydrate metabolism

## GDP-Man biosynthesis, Man => GDP-Man (module M01015, complete in this genome)
1. D-Mannose => D-Mannose 6-phosphate. ATP + D-Mannose <=> ADP + D-Mannose 6-phosphate (R01326, EC 2.7.1.1). Catalysed by hexokinase: KAFR0D00310 (KAFR_0D00310), KAFR0E04210 (KAFR_0E04210), KAFR0G01260 (KAFR_0G01260), KAFR0J00110 (KAFR_0J00110), KAFR0J02970 (KAFR_0J02970).
2. D-Mannose 6-phosphate <=> D-Mannose 1-phosphate (R01818, EC 5.4.2.8). Catalysed by phosphomannomutase: KAFR0C03640 (KAFR_0C03640).
3. D-Mannose 1-phosphate => GDP-mannose. GTP + D-Mannose 1-phosphate <=> Diphosphate + GDP-mannose (R00885, EC 2.7.7.13). Catalysed by mannose-1-phosphate guanylyltransferase: KAFR0G03160 (KAFR_0G03160).

## Further reactions
D-Fructose 6-phosphate <=> D-Mannose 6-phosphate. D-Mannose 6-phosphate <=> D-Fructose 6-phosphate (R00772, EC 5.3.1.8). Catalysed by mannose-6-phosphate isomerase: KAFR0K01190 (KAFR_0K01190).
D-Fructose => D-Fructose 6-phosphate. ATP + D-Fructose <=> ADP + D-Fructose 6-phosphate (R00760, EC 2.7.1.1). Catalysed by hexokinase: KAFR0D00310, KAFR0E04210, KAFR0G01260, KAFR0J00110, KAFR0J02970.
D-Fructose 6-phosphate => D-Fructose 1,6-bisphosphate. ATP + D-Fructose 6-phosphate <=> ADP + D-Fructose 1,6-bisphosphate (R00756, EC 2.7.1.11). Catalysed by 6-phosphofructokinase 1: KAFR0B04340 (KAFR_0B04340), KAFR0F00880 (KAFR_0F00880), KAFR0J02420 (KAFR_0J02420).
D-Fructose 1,6-bisphosphate => D-Fructose 6-phosphate. D-Fructose 1,6-bisphosphate + H2O <=> D-Fructose 6-phosphate + Orthophosphate (R00762, EC 3.1.3.11). Catalysed by fructose-1,6-bisphosphatase I: KAFR0A06100 (KAFR_0A06100).
D-Fructose 1,6-bisphosphate <=> D-Glyceraldehyde 3-phosphate. D-Fructose 1,6-bisphosphate <=> Glycerone phosphate + D-Glyceraldehyde 3-phosphate (R01068, EC 4.1.2.13). Catalysed by fructose-bisphosphate aldolase, class II: KAFR0I01690 (KAFR_0I01690).
D-Glyceraldehyde 3-phosphate <=> Glycerone phosphate (R01015, EC 5.3.1.1). Catalysed by triosephosphate isomerase (TIM): KAFR0H01310 (KAFR_0H01310).
D-Fructose 6-phosphate => beta-D-Fructose 2,6-bisphosphate. ATP + D-Fructose 6-phosphate <=> ADP + beta-D-Fructose 2,6-bisphosphate (R13202, EC 2.7.1.105). Catalysed by 6-phosphofructo-2-kinase: KAFR0H03480 (KAFR_0H03480), KAFR0J01490 (KAFR_0J01490).
beta-D-Fructose 2,6-bisphosphate => D-Fructose 6-phosphate. beta-D-Fructose 2,6-bisphosphate + H2O <=> D-Fructose 6-phosphate + Orthophosphate (R00763, EC 3.1.3.46). Catalysed by 6-phosphofructo-2-kinase / fructose-2,6-biphosphatase 2: KAFR0F01850 (KAFR_0F01850); 6-phosphofructo-2-kinase / fructose-2,6-biphosphatase 4: KAFR0A06360 (KAFR_0A06360).
D-Fructose 1-phosphate <=> Glycerone phosphate + D-Glyceraldehyde (R02568, EC 4.1.2.13). Catalysed by fructose-bisphosphate aldolase, class II: KAFR0I01690.
D-Glyceraldehyde => D-Glyceraldehyde 3-phosphate. ATP + D-Glyceraldehyde <=> ADP + D-Glyceraldehyde 3-phosphate (R01059, EC 2.7.1.28). Catalysed by triose/dihydroxyacetone kinase / FAD-AMP lyase (cyclizing): KAFR0I00330 (KAFR_0I00330).

## Modules complete in this genome
GDP-Man biosynthesis, Man => GDP-Man (M01015)
GDP-Man biosynthesis, Fru-6P => GDP-Man (M01000)
